# Cell cycle organisation > cytokinesis > cell-plate formation > alpha-AURORA kinase activator (TPXL2/3)

Organism: Petunia axillaris
Source: MapMan bin assignment (PLAZA 5.0)

Genes assigned to this bin (1):
- Peaxi162Scf00620g00235

Identifier: 13.4.2.2
Parent bin: Cell cycle organisation > cytokinesis > cell-plate formation
